# Lipid metabolism > glycerolipid metabolism > phosphatidate biosynthesis > plastidial phosphatidate biosynthesis > lysophosphatidate acyltransferase (ATS2)

Organism: Zea mays
Source: MapMan bin assignment (MapMan store resource 537)

Genes assigned to this bin (1):
- Zm00001d013935

Identifier: 5.2.1.1.3
Parent bin: Lipid metabolism > glycerolipid metabolism > phosphatidate biosynthesis > plastidial phosphatidate biosynthesis
